Arginine and proline metabolism in Sagittula stellata E 37
Subsystem of EMBL GEMs Sagittula stellata E 37, a genome-scale metabolic model of Sagittula stellata E 37. It holds 39 reactions and 43 genes.
The model file names no subsystems; reactions are grouped by the subsystem or pathway that their identifiers have in BiGG, VMH, KEGG or MetaCyc, so a group may be only a fragment of its pathway.

1. Acetylornithine deacetylase, EC 3.5.1.16
   N2-Acetyl-L-ornithine + H2O -> Acetate + Ornithine  (cytosol)
   Genes: WP_005861204.1

2. Ornithine carbamoyltransferase, EC 2.1.3.3
   Carbamoyl phosphate + Ornithine <-> L-Citrulline + H+ + Phosphate  (cytosol)
   Genes: WP_005861309.1

3. Argininosuccinate synthase, EC 6.3.4.5
   L-Aspartate + ATP + L-Citrulline -> AMP + N(omega)-(L-Arginino)succinate + H+ + Diphosphate  (cytosol)
   Genes: WP_040604477.1

4. Argininosuccinate lyase, EC 4.3.2.1
   N(omega)-(L-Arginino)succinate <-> L-Arginine + Fumarate  (cytosol)
   Genes: WP_005858364.1

5. Arginine decarboxylase, EC 4.1.1.19
   L-Arginine + H+ -> Agmatine + CO2  (cytosol)
   Genes: WP_005854589.1 or WP_005862507.1

6. Agmatinase, EC 3.5.3.11
   Agmatine + H2O -> Putrescine + Urea  (cytosol)
   Genes: WP_005855997.1 or WP_005857065.1

7. Putrescine Transaminase, EC 2.6.1.82
   2-Oxoglutarate + Putrescine -> 4-Aminobutanal + L-Glutamate  (cytosol)

8. Aminobutyraldehyde dehydrogenase, EC 1.2.1.3
   4-Aminobutanal + H2O + NAD+ -> 4-Aminobutanoate + 2 H+ + NADH  (cytosol)
   Genes: WP_005859419.1

9. 4-aminobutyrate transaminase, EC 2.6.1.19
   4-Aminobutanoate + 2-Oxoglutarate -> L-Glutamate + Succinic semialdehyde  (cytosol)
   Genes: WP_005854581.1 or WP_005861311.1 or WP_005862476.1

10. N-acetylglutamate synthase, EC 2.3.1.1
   Acetyl-CoA + L-Glutamate -> N-Acetyl-L-glutamate + CoA + H+  (cytosol)
   Genes: WP_005863960.1

11. Acetylglutamate kinase, EC 2.7.2.8
   N-Acetyl-L-glutamate + ATP -> N-Acetyl-L-glutamyl 5-phosphate + ADP  (cytosol)
   Genes: WP_005854894.1

12. N-acetyl-g-glutamyl-phosphate reductase, EC 1.2.1.38
   N-Acetyl-L-glutamate 5-semialdehyde + NADP+ + Phosphate <-> N-Acetyl-L-glutamyl 5-phosphate + H+ + NADPH  (cytosol)

13. Acetylornithine transaminase, EC 2.6.1.11
   N2-Acetyl-L-ornithine + 2-Oxoglutarate <-> N-Acetyl-L-glutamate 5-semialdehyde + L-Glutamate  (cytosol)
   Genes: WP_005861311.1

14. N-acetylornithine deacetylase
   N-Acetyl-L-glutamate 5-semialdehyde + H2O -> Acetate + L-Glutamate 5-semialdehyde  (cytosol)
   Genes: WP_005861204.1

15. L-glutamate 5-semialdehyde dehydratase (spontaneous)
   L-Glutamate 5-semialdehyde -> 1-Pyrroline-5-carboxylate + H+ + H2O  (cytosol)
   Genes: none (spontaneous)

16. 1-pyrroline-5-carboxylate dehydrogenase, EC 1.5.1.12
   1-Pyrroline-5-carboxylate + 2 H2O + NAD+ -> L-Glutamate + H+ + NADH  (cytosol)
   Genes: WP_005860131.1

17. Glutamate 5-kinase, EC 2.7.2.11
   ATP + L-Glutamate -> ADP + L-Glutamate 5-phosphate  (cytosol)
   Genes: WP_005857996.1

18. Glutamate-5-semialdehyde dehydrogenase, EC 1.2.1.41
   L-Glutamate 5-phosphate + H+ + NADPH -> L-Glutamate 5-semialdehyde + NADP+ + Phosphate  (cytosol)
   Genes: WP_005857997.1

19. Pyrroline-5-carboxylate reductase, EC 1.5.1.2
   1-Pyrroline-5-carboxylate + 2 H+ + NADPH -> NADP+ + L-Proline  (cytosol)
   Genes: WP_005854614.1 or WP_005856928.1

20. Proline dehydrogenase, EC 1.5.99.8
   FAD + L-Proline -> 1-Pyrroline-5-carboxylate + FADH2 + H+  (cytosol)
   Genes: WP_005860131.1

21. Pyrroline-5-carboxylate reductase(nadh), EC 1.5.99.8
   1-Pyrroline-5-carboxylate + 2 H+ + NADH -> NAD+ + L-Proline  (cytosol)
   Genes: WP_005854614.1

22. Gamma-hydroxybutyrate dehydrogenase (NADH), EC 1.1.1.61
   H+ + NADH + Succinic semialdehyde <-> Gamma-hydroxybutyrate + NAD+  (cytosol)
   Genes: WP_005859417.1 or WP_005863796.1

23. Succinate-semialdehyde dehydrogenase (NAD), EC 1.2.1.24
   H2O + NAD+ + Succinic semialdehyde -> 2 H+ + NADH + Succinate  (cytosol)
   Genes: WP_005856709.1 or WP_005862055.1 or WP_005862703.1 or WP_040604792.1

24. Succinate-semialdehyde dehydrogenase (NADP), EC 1.2.1.79
   H2O + NADP+ + Succinic semialdehyde -> 2 H+ + NADPH + Succinate  (cytosol)
   Genes: WP_005856709.1 or WP_005859080.1 or WP_005859436.1 or WP_005862055.1 or WP_005862703.1

25. Spermidine synthase, EC 2.5.1.16
   S-Adenosylmethioninamine + Putrescine -> 5-Methylthioadenosine + H+ + Spermidine  (cytosol)
   Genes: WP_005857121.1 or WP_005857724.1

26. 5  methylthioadenosine phosphorylase, EC 2.4.2.28
   5-Methylthioadenosine + Phosphate -> Adenine + 5-Methylthio-5-deoxy-D-ribose 1-phosphate  (cytosol)
   Genes: WP_005856618.1

27. 5-methylthioribose-1-phosphate isomerase, EC 5.3.1.23
   5-Methylthio-5-deoxy-D-ribose 1-phosphate <-> 5-Methylthio-5-deoxy-D-ribulose 1-phosphate  (cytosol)

28. 5-Methylthio-5-deoxy-D-ribulose 1-phosphate dehydratase, EC 4.2.1.109
   5-Methylthio-5-deoxy-D-ribulose 1-phosphate -> H2O + 2,3-diketo-5-methylthio-1-phosphopentane  (cytosol)

29. 2,3-diketo-5-methylthio-1-phosphopentane degradation reaction
   3 H2O + 2 NAD+ + 2,3-diketo-5-methylthio-1-phosphopentane -> Formate + 4 H+ + 2 NADH + Phosphate + 2-keto-4-methylthiobutyrate  (cytosol)

30. L Arginine pyruvate transaminase, EC 2.6.1.84
   L-Arginine + Pyruvate <-> L-Alanine + 2-Oxoarginine  (cytosol)
   Genes: WP_005855949.1

31. Oxoarginine decarboxylase, EC 4.1.1.75
   H+ + 2-Oxoarginine -> CO2 + 4-Guanidinobutanal  (cytosol)
   Genes: WP_005857019.1

32. 4 Guanidinobutanoate, EC 1.2.1.54
   H2O + NAD+ + 4-Guanidinobutanal -> 2 H+ + NADH + 4 Guanidinobutanoate  (cytosol)
   Genes: WP_005862284.1

33. 4-Guanidinobutanoate amidinohydrolase, EC 3.5.3.7
   H2O + 4 Guanidinobutanoate -> 4-Aminobutanoate + Urea  (cytosol)
   Genes: WP_005859781.1

34. Ornithine cyclodeaminase, EC 4.3.1.12
   Ornithine -> Ammonium + L-Proline  (cytosol)
   Genes: WP_005861902.1 or WP_005862424.1

35. Ornithine Decarboxylase, EC 4.1.1.17
   H+ + Ornithine -> CO2 + Putrescine  (cytosol)
   Genes: WP_005856309.1

36. Ornithine transaminase, EC 2.6.1.13
   2-Oxoglutarate + Ornithine -> L-Glutamate + L-Glutamate 5-semialdehyde  (cytosol)
   Genes: WP_005861311.1

37. Adenosylmethionine decarboxylase, EC 4.1.1.50
   S-Adenosyl-L-methionine + H+ -> S-Adenosylmethioninamine + CO2  (cytosol)
   Genes: WP_005857726.1

38. Aminopeptidase (pro-gly)
   H2O + L-Prolinylglycine -> Glycine + L-Proline  (cytosol)
   Genes: WP_005855971.1 or WP_005863320.1 or WP_005863567.1

39. Carbamoyl-phosphate synthase (glutamine-hydrolysing), EC 6.3.5.5
   2 ATP + L-Glutamine + H2O + Bicarbonate -> 2 ADP + Carbamoyl phosphate + L-Glutamate + 2 H+ + Phosphate  (cytosol)
   Genes: WP_005856141.1 or WP_040605167.1 or (WP_005856141.1 and WP_040605167.1)

Genes: WP_005854581.1, WP_005861311.1, WP_005862476.1, WP_005859419.1, WP_005854894.1, WP_005863960.1, WP_005861204.1, WP_005857726.1, WP_005855997.1, WP_005857065.1, WP_005855971.1, WP_005863320.1, WP_005863567.1, WP_005854589.1, WP_005862507.1, WP_005858364.1, WP_040604477.1, WP_005855949.1, WP_005856141.1, WP_040605167.1, WP_005857997.1, WP_005862284.1, WP_005859417.1, WP_005863796.1, WP_005857996.1, WP_005859781.1, WP_005856618.1, WP_005857019.1, WP_005861309.1, WP_005861902.1, WP_005862424.1, WP_005856309.1, WP_005860131.1, WP_005854614.1, WP_005856928.1, WP_005857121.1, WP_005857724.1, WP_005856709.1, WP_005862055.1, WP_005862703.1, WP_040604792.1, WP_005859080.1, WP_005859436.1